Cholesterol biosynthesis I

Organism: Asparagus officinalis
Source: Plant Reactome R-AOF-1119559; GO: obsolete cholesterol biosynthetic process via lathosterol (GO:0033490)

Inferred computationally, by protein orthology, from the curated rice pathway; names of forms and residue numbers follow that pathway's proteins.

Part of: Fatty acid and lipid metabolism

Steps in order:

Step 1. 4,4-dimethyl-5alpha-cholesta-8,24-dien-3-beta-ol+NAD(P)H+O2->4alpha-hydroxymethyl-4beta-methyl-5alpha-cholesta-8,24-dien-3beta-ol+NAD(P)++H2O
Equation: 4,4-dimethyl-5alpha-cholesta-8,24-dien-3-beta-ol + NAD(P)H + O2 => 4alpha-hydroxymethyl-4beta-methyl-5alpha-cholesta-8,24-dien-3beta-ol + NAD(P)+ + H2O
Location: cytosol
Where:
  NAD(P)H = any of NADH, NADPH
  NAD(P)+ = any of NAD+, NADP+
Followed by: step 2

Step 2. 4alpha-hydroxymethyl-4beta-methyl-5alpha-cholesta-8,24-dien-3beta-ol+NAD(P)H+O2->4alpha-formyl-4beta-methyl-5alpha-cholesta-8,24-dien-3beta-ol+NAD(P)++H2O
Equation: 4alpha-hydroxymethyl-4beta-methyl-5alpha-cholesta-8,24-dien-3beta-ol + O2 + NAD(P)H => 4alpha-formyl-4beta-methyl-5alpha-cholesta-8,24-dien-3beta-ol + NAD(P)+ + 2 H2O
Location: cytosol
Followed by: step 3

Step 3. 4alpha-formyl-4beta-methyl-5alpha-cholesta-8,24-dien-3beta-ol+NAD(P)H+O2->4alpha-carboxy-4beta-methyl-5alpha-cholesta-8,24-dien-3beta-ol+NAD(P)++H2O
Equation: 4alpha-formyl-4beta-methyl-5alpha-cholesta-8,24-dien-3beta-ol + NAD(P)H + O2 => 4alpha-carboxy-4beta-methyl-5alpha-cholesta-8,24-dien-3beta-ol + NAD(P)+ + H2O
Location: cytosol
Catalysed by: LOC109848520, C-4 methylsterol oxidase activity (EC 1.14.18.9)

Step 4. 4-alpha-methyl zymosterol+NAD(P)H+O2->4alpha-hydroxymethyl-5alpha-cholesta-8,24-dien-3beta-ol+NAD(P)++H2O
Equation: 4-alpha-methyl zymosterol + NAD(P)H + O2 => 4alpha-hydroxymethyl-5alpha-cholesta-8,24-dien-3beta-ol + NAD(P)+ + H2O
Location: cytosol
Followed by: step 5

Step 5. 4alpha-hydroxymethyl-5alpha-cholesta-8,24-dien-3beta-ol+NAD(P)H+O2->4alpha-formyl-5alpha-cholesta-8,24-dien-3beta-ol+NAD(P)++H2O
Equation: 4alpha-hydroxymethyl-5alpha-cholesta-8,24-dien-3beta-ol + NAD(P)H + O2 => 4alpha-formyl-5alpha-cholesta-8,24-dien-3beta-ol + NAD(P)+ + 2 H2O
Location: cytosol
Followed by: step 6

Step 6. 4alpha-formyl-5alpha-cholesta-8,24-dien-3beta-ol+NAD(P)H+O2->4alpha-carboxy-5alpha-cholesta-8,24-dien-3beta-ol+NAD(P)++H2O
Equation: 4alpha-formyl-5alpha-cholesta-8,24-dien-3beta-ol + NAD(P)H + O2 => 4alpha-carboxy-5alpha-cholesta-8,24-dien-3beta-ol + NAD(P)+ + H2O
Location: cytosol

Step 7. Farnesyl-diphosphate farnesyltransferase
Equation: FAPP => PPi + PSQPP
Location: cytosol
Catalysed by: LOC109833377, obsolete farnesyl-diphosphate farnesyltransferase activity (EC 2.5.1.21)
Where:
  FAPP = 2-trans,6-trans-farnesyl diphosphate(3-)
  PSQPP = presqualene diphosphate
Followed by: step 8

Step 8. presqualene diphosphate+NAD(P)H->squalene+NAD(P)++diphosphate
Equation: PSQPP + NAD(P)H => SQNE + NAD(P)+ + PPi
Location: cytosol
Catalysed by: LOC109833377, obsolete farnesyl-diphosphate farnesyltransferase activity (EC 2.5.1.21)
Where:
  SQNE = squalene

Genes (2): LOC109833377, LOC109848520